CTP biosynthesis via de novo pathway in Niabella soli DSM 19437

Class: Pyrimidine metabolism. Proteins placed by automatic annotation (unreviewed entries).

Sub-pathway: UDP from UMP (UMPK route)
Step 1 of 1: UMP kinase (EC 2.7.4.22). Genes: pyrH (NIASO_12675, W0F1W0)
  UMP + ATP = UDP + ADP [RHEA:24400]

Sub-pathway: CTP from UDP
Step 2 of 2: CTP synthase (glutamine hydrolyzing) (EC 6.3.4.2). Genes: pyrG (NIASO_00125, W0EWT5)
  UTP + L-glutamine + ATP + H2O = CTP + L-glutamate + ADP + phosphate + 2 H(+) [RHEA:26426]
  L-glutamine + H2O = L-glutamate + NH4(+) [RHEA:15889]
  UTP + NH4(+) + ATP = CTP + ADP + phosphate + 2 H(+) [RHEA:16597]
